# Propanoate metabolism - Phaeobacter piscinae
KEGG pathway ppic00640
Organism: Phaeobacter piscinae (Prokaryotes > Bacteria > Alphaproteobacteria > Phaeobacter)
The steps and any description are KEGG's general ones. This genome's genes are matched to them by orthology.
Class: Metabolism > Carbohydrate metabolism

[Propanoyl-CoA metabolism, propanoyl-CoA => succinyl-CoA (module M00741, complete in this genome)]
Step 1: Propanoyl-CoA => (S)-Methylmalonyl-CoA. ATP + Propanoyl-CoA + HCO3- <=> ADP + Orthophosphate + (S)-Methylmalonyl-CoA (R01859, EC 6.4.1.3). Catalysed by propionyl-CoA carboxylase alpha subunit: pccA (PhaeoP14_01966); propionyl-CoA carboxylase beta subunit: pccB (PhaeoP14_01971).
Step 2: (S)-Methylmalonyl-CoA <=> (R)-Methylmalonyl-CoA. (R)-Methylmalonyl-CoA <=> (S)-Methylmalonyl-CoA (R02765, EC 5.1.99.1). Catalysed by methylmalonyl-CoA/ethylmalonyl-CoA epimerase: PhaeoP14_02234.
Step 3: (R)-Methylmalonyl-CoA <=> Succinyl-CoA (R00833, EC 5.4.99.2). Catalysed by methylmalonyl-CoA mutase: bhbA (PhaeoP14_01962).

[Further reactions]
* Propenoyl-CoA <=> 3-Hydroxypropionyl-CoA. 3-Hydroxypropionyl-CoA <=> Propenoyl-CoA + H2O (R03045, EC 4.2.1.17). Catalysed by 3-hydroxyacyl-CoA dehydrogenase / enoyl-CoA hydratase / 3-hydroxybutyryl-CoA epimerase: fadJ (PhaeoP14_01122).
* 3-Oxopropanoate => Acetyl-CoA. 3-Oxopropanoate + CoA + NAD+ <=> Acetyl-CoA + CO2 + NADH + H+ (R00705, EC 1.2.1.18, 1.2.1.27). Catalysed by malonate-semialdehyde dehydrogenase (acetylating) / methylmalonate-semialdehyde dehydrogenase: mmsA (PhaeoP14_01628).
* 3-Oxopropanoate => Acetyl-CoA. 3-Oxopropanoate + CoA + NADP+ <=> Acetyl-CoA + CO2 + NADPH + H+ (R00706, EC 1.2.1.18). Catalysed by malonate-semialdehyde dehydrogenase (acetylating) / methylmalonate-semialdehyde dehydrogenase: mmsA.
* Oxaloacetate + Propanoyl-CoA <=> 2-Methylcitrate. 2-Methylcitrate + CoA <=> Propanoyl-CoA + Oxaloacetate + H2O (R00931, EC 2.3.3.5). Catalysed by 2-methylcitrate synthase: gltA2 (PhaeoP14_02659).
* (Z)-But-2-ene-1,2,3-tricarboxylate <=> (2S,3R)-3-Hydroxybutane-1,2,3-tricarboxylate. (2S,3R)-3-Hydroxybutane-1,2,3-tricarboxylate <=> (Z)-But-2-ene-1,2,3-tricarboxylate + H2O (R04425, EC 4.2.1.99). Catalysed by aconitate hydratase A / 2-methylisocitrate dehydratase: acnA (PhaeoP14_01732).
* Propanoyl-CoA <=> Propionyladenylate. Propionyladenylate + CoA <=> AMP + Propanoyl-CoA (R00926, EC 6.2.1.1, 6.2.1.17). Catalysed by acetyl-CoA synthetase: PhaeoP14_00949, acs (PhaeoP14_01214); propionyl-CoA synthetase: prpE (PhaeoP14_01110).
* Propionyladenylate <=> Propanoate. ATP + Propanoate <=> Diphosphate + Propionyladenylate (R01354, EC 6.2.1.1, 6.2.1.17). Catalysed by acetyl-CoA synthetase: PhaeoP14_00949, acs; propionyl-CoA synthetase: prpE.
* Propanoyl phosphate <=> Propanoyl-CoA. Propanoyl-CoA + Orthophosphate <=> Propanoyl phosphate + CoA (R00921, EC 2.3.1.8). Catalysed by phosphate acetyltransferase: PhaeoP14_02658.
* Thiamin diphosphate + 2-Oxobutanoate => 2-(alpha-Hydroxypropyl)thiamine diphosphate. 2-Oxobutanoate + Thiamin diphosphate <=> 2-(alpha-Hydroxypropyl)thiamine diphosphate + CO2 (R10996, EC 1.2.4.4). Catalysed by 2-oxoisovalerate dehydrogenase E1 component: PhaeoP14_03162.
* 2-(alpha-Hydroxypropyl)thiamine diphosphate + Enzyme N6-(lipoyl)lysine <=> Enzyme N6-(S-propyldihydrolipoyl)lysine + Thiamin diphosphate (R10997, EC 1.2.4.4). Catalysed by 2-oxoisovalerate dehydrogenase E1 component: PhaeoP14_03162.
* Enzyme N6-(dihydrolipoyl)lysine => Enzyme N6-(lipoyl)lysine. Enzyme N6-(dihydrolipoyl)lysine + NAD+ <=> Enzyme N6-(lipoyl)lysine + NADH + H+ (R07618, EC 1.8.1.4). Catalysed by dihydrolipoyl dehydrogenase: lpd2 (PhaeoP14_00275), lpdA2 (PhaeoP14_01637), lpdA (PhaeoP14_03797).
* Propanoate <=> Propanoyl phosphate. ATP + Propanoate <=> ADP + Propanoyl phosphate (R01353, EC 2.7.2.1). Catalysed by acetate kinase: ackA (PhaeoP14_02657).
* Propenoyl-CoA => Propanoyl-CoA. Propanoyl-CoA + NADP+ <=> Propenoyl-CoA + NADPH + H+ (R00919, EC 1.3.1.-). Catalysed by acrylyl-CoA reductase (NADPH): PhaeoP14_01290.
* Acetyl-CoA => Malonyl-CoA. ATP + Acetyl-CoA + HCO3- <=> ADP + Orthophosphate + Malonyl-CoA (R00742, EC 6.4.1.2). Catalysed by acetyl-CoA carboxylase, biotin carboxylase subunit: accC (PhaeoP14_01179); acetyl-CoA carboxylase carboxyl transferase subunit alpha: accA (PhaeoP14_02825); acetyl-CoA carboxylase carboxyl transferase subunit beta: accD (PhaeoP14_00079); acetyl-CoA carboxylase biotin carboxyl carrier protein: PhaeoP14_01180.
* (S)-Methylmalonate semialdehyde => Propanoyl-CoA. (S)-Methylmalonate semialdehyde + CoA + NAD+ <=> Propanoyl-CoA + CO2 + NADH + H+ (R00935, EC 1.2.1.27). Catalysed by malonate-semialdehyde dehydrogenase (acetylating) / methylmalonate-semialdehyde dehydrogenase: mmsA.
* Succinate <=> Succinyl-CoA. ATP + Succinate + CoA <=> ADP + Orthophosphate + Succinyl-CoA (R00405, EC 6.2.1.5). Catalysed by succinyl-CoA synthetase alpha subunit: sucD (PhaeoP14_00279); succinyl-CoA synthetase beta subunit: sucC (PhaeoP14_00281).

[Modules complete in this genome]
* Propanoyl-CoA metabolism, propanoyl-CoA => succinyl-CoA (M00741)
